A KEGG organism pathway
Organism: Phalacrocorax carbo (great cormorant) (Eukaryotes > Animals > Birds > other Neoaves)
Genes are placed on KEGG's reference pathway by orthology. The organism may not use every step.

Interactions and regulation (reference wiring, genes placed by orthology):
  Key: -> activation, -| inhibition, => induced expression, =| repressed expression, --- binding, -+- dissociation, ..> indirect effect, -/- lost interaction, ... state change.
  AMFR -> the complex of RPS27A + MFN1 group (MFN1, MFN2, RHOT1, RHOT2, FKBP8, TOMM70) (ubiquitination)
  SMURF2/104051434 [SMURF] -> the complex of RPS27A + MFN1 group (ubiquitination)
  TRAF2 -> the complex of RPS27A + MFN1 group (ubiquitination)
  MARCHF5 -> the complex of RPS27A + MFN1 group (ubiquitination)
  the complex of PINK1 + TOMM70 + TOMM20 -> SIAH1; ARIH1; BECN1
  the complex of PINK1 + TOMM70 + TOMM20 -> PRKN (phosphorylation)
  ARIH1 -> the complex of RPS27A + MFN1 group (ubiquitination)
  SIAH1 -> the complex of RPS27A + MFN1 group (ubiquitination)
  PRKN -> the complex of RPS27A + MFN1 group (ubiquitination)
  PRKN -| MFN2
  MFN2 --- OPA1
  PINK1 -> BCL2L1 (phosphorylation)
  MUL1 -> the complex of RPS27A + MFN1 group (ubiquitination)
  TBK1 -> SQSTM1; OPTN (phosphorylation)
  SQSTM1 --- GABARAPL1 group (GABARAPL1, GABARAPL2, MAP1LC3A, MAP1LC3B, MAP1LC3C)
  OPTN --- GABARAPL1 group
  USP8 -> PRKN
  USP15 -| MFN1 group
  MFN1 group --- TAX1BP1; SQSTM1; OPTN; NBR1
  TAX1BP1 --- GABARAPL1 group
  NBR1 --- GABARAPL1 group
  USP30 -| MFN1 group
  CSNK2A1/CSNK2A2 -| FUNDC1 (phosphorylation)
  FUNDC1 --- GABARAPL1 group
  ULK1 -> FUNDC1; BNIP3; BNIP3L (phosphorylation)
  BNIP3L --- GABARAPL1 group
  BNIP3 --- GABARAPL1 group
  EIF2AK3 phosphorylates EIF2S1/104050421 [EIF2S1]
  EIF2S1/104050421 [EIF2S1] -> ATF4
  ATF4 => PRKN
  HRAS group (HRAS, KRAS, NRAS, MRAS, RRAS2) -> HIF1A (indirect effect)
  HIF1A => BNIP3; BNIP3L
  MAPK10/MAPK9/MAPK8 -> JUN (phosphorylation)
  E2F1 => BNIP3
  BCL2L13 --- GABARAPL1 group
  FKBP8 --- GABARAPL1 group
  MUL1 --- GABARAPL1 group
  SAMM50 --- GABARAPL1 group
  PHB2 --- GABARAPL1 group
  NLRX1 --- GABARAPL1 group
  MTX2/MTX3 --- GABARAPL1 group
  RABGEF1 -> RAB5A/RAB5C
  the complex of MON1A + CCZ1 -> RAB7A/RAB7B
  PRKN -> MITF; TFEB (indirect effect)
  TBC1D15 -> RAB7A/RAB7B

Genes:
  PINK1 (104043523): serine/threonine-protein kinase PINK1, mitochondrial [K05688; EC 2.7.11.1]
  TOMM20 (104040490): mitochondrial import receptor subunit TOM20 homolog [K17770]
  TOMM70 (104039946): mitochondrial import receptor subunit TOM70 [K17768]
  PRKN (104045783): E3 ubiquitin-protein ligase parkin [K04556; EC 2.3.2.31]
  MARCHF5 (104049054): E3 ubiquitin-protein ligase MARCH5 [K10660; EC 2.3.2.27]
  TRAF2 (104048946): TNF receptor-associated factor 2 [K03173; EC 2.3.2.27]
  104051434: E3 ubiquitin-protein ligase SMURF1 [K04678; EC 2.3.2.26]
  SMURF2 (104053368): LOW QUALITY PROTEIN: E3 ubiquitin-protein ligase SMURF2 [K04678; EC 2.3.2.26]
  AMFR (104043774): E3 ubiquitin-protein ligase AMFR [K10636; EC 2.3.2.36]
  MUL1 (104051810): LOW QUALITY PROTEIN: mitochondrial ubiquitin ligase activator of NFKB 1 [K15688; EC 2.3.2.27]
  SIAH1 (104040795): E3 ubiquitin-protein ligase SIAH1 [K04506; EC 2.3.2.27]
  ARIH1 (104046438): E3 ubiquitin-protein ligase ARIH1 [K11968; EC 2.3.2.31]
  MFN1 (104039765): mitofusin-1 [K21356; EC 3.6.5.-]
  MFN2 (104039739): mitofusin-2 isoform X1 [K06030; EC 3.6.5.-]
  RHOT1 (104051563): LOW QUALITY PROTEIN: mitochondrial Rho GTPase 1 [K07870; EC 3.6.5.-]
  RHOT2 (104052440): mitochondrial Rho GTPase 2 [K07871; EC 3.6.5.-]
  RPS27A (104050278): ubiquitin-40S ribosomal protein S27a [K02977]
  TAX1BP1 (104043377): tax1-binding protein 1 isoform X1 [K21347]
  SQSTM1 (104046671): sequestosome-1 [K14381]
  OPTN (104052548): optineurin [K19946]
  NBR1 (104047848): next to BRCA1 gene 1 protein [K17987]
  TBK1 (104047645): serine/threonine-protein kinase TBK1 [K05410; EC 2.7.11.10]
  GABARAPL1 (104049093): gamma-aminobutyric acid receptor-associated protein-like 1 [K08341]
  GABARAPL2 (104053199): gamma-aminobutyric acid receptor-associated protein-like 2 [K08341]
  MAP1LC3A (104041049): microtubule-associated proteins 1A/1B light chain 3A [K10435]
  MAP1LC3B (104043675): microtubule-associated proteins 1A/1B light chain 3B [K10435]
  MAP1LC3C (104045349): microtubule-associated proteins 1A/1B light chain 3C [K10435]
  BECN1 (104040303): beclin-1 [K08334]
  USP8 (104045344): ubiquitin carboxyl-terminal hydrolase 8 isoform X1 [K11839; EC 3.4.19.12]
  USP15 (104052690): ubiquitin carboxyl-terminal hydrolase 15 [K21343; EC 3.4.19.12]
  USP30 (104053233): ubiquitin carboxyl-terminal hydrolase 30 [K11851; EC 3.4.19.12]
  BCL2L1 (104041700): bcl-2-like protein 1 [K04570]
  CSNK2A1 (104049354): LOW QUALITY PROTEIN: casein kinase II subunit alpha-like [K03097; EC 2.7.11.1]
  CSNK2A2 (104050043): casein kinase II subunit alpha' [K03097; EC 2.7.11.1]
  ULK1 (104049812): serine/threonine-protein kinase ULK1 [K21357; EC 2.7.11.1]
  FUNDC1 (104052881): FUN14 domain-containing protein 1 [K17986]
  BNIP3 (104042780): BCL2/adenovirus E1B 19 kDa protein-interacting protein 3 [K15464]
  BNIP3L (104040404): BCL2/adenovirus E1B 19 kDa protein-interacting protein 3-like [K15465]
  BCL2L13 (104041333): bcl-2-like protein 13 [K15485]
  FKBP8 (104052671): peptidyl-prolyl cis-trans isomerase FKBP8 [K09574; EC 5.2.1.8]
  SAMM50 (104048694): sorting and assembly machinery component 50 homolog [K07277]
  PHB2 (104050458): prohibitin-2 [K17081]
  NLRX1 (104045550): LOW QUALITY PROTEIN: NLR family member X1 [K12653]
  MTX2 (104045426): metaxin-2 [K17776]
  MTX3 (104049711): metaxin-3 [K17776]
  EIF2AK3 (104050947): eukaryotic translation initiation factor 2-alpha kinase 3 [K08860; EC 2.7.11.1]
  EIF2S1 (104039359): eukaryotic translation initiation factor 2 subunit 1 [K03237]
  104050421: uncharacterized protein LOC104050421 isoform X1 [K03237]
  ATF4 (104049476): cyclic AMP-dependent transcription factor ATF-4 [K04374]
  MAPK10 (104043989): mitogen-activated protein kinase 10 [K04440; EC 2.7.11.24]
  MAPK9 (104049434): mitogen-activated protein kinase 9 isoform X1 [K04440; EC 2.7.11.24]
  MAPK8 (104053402): mitogen-activated protein kinase 8 isoform X1 [K04440; EC 2.7.11.24]
  JUN (104042855): transcription factor AP-1 [K04448]
  HRAS (104044440): GTPase HRas [K02833]
  KRAS (104040291): GTPase KRas [K07827]
  NRAS (104050760): GTPase NRas [K07828]
  MRAS (104042480): ras-related protein M-Ras [K07831]
  RRAS2 (104043319): ras-related protein R-Ras2 [K07830]
  E2F1 (104042773): LOW QUALITY PROTEIN: transcription factor E2F1 [K17454]
  HIF1A (104047040): LOW QUALITY PROTEIN: hypoxia-inducible factor 1-alpha [K08268]
  FOXO3 (104053014): forkhead box protein O3 [K09408]
  MITF (104041069): microphthalmia-associated transcription factor isoform X1 [K09455]
  TFEB (104048438): transcription factor EB-like [K15590]
  RABGEF1 (104043368): rab5 GDP/GTP exchange factor isoform X1 [K20131]
  RAB5A (104050986): ras-related protein Rab-5A isoform X1 [K07887]
  RAB5C (104049679): LOW QUALITY PROTEIN: ras-related protein Rab-5C-like [K07889]
  MON1A (104044598): LOW QUALITY PROTEIN: vacuolar fusion protein MON1 homolog A-like [K20195]
  CCZ1 (104042211): vacuolar fusion protein CCZ1 homolog [K27045]
  RAB7A (104046632): ras-related protein Rab-7a isoform X1 [K07897; EC 3.6.5.2]
  RAB7B (104044236): LOW QUALITY PROTEIN: ras-related protein Rab-7b [K07898]
  TBC1D15 (104046328): TBC1 domain family member 15 [K20168]
  ATG9A (104050753): LOW QUALITY PROTEIN: autophagy-related protein 9A [K17907]
  OPA1 (104041886): dynamin-like 120 kDa protein, mitochondrial [K17079; EC 3.6.5.5]
  VCP (104043645): LOW QUALITY PROTEIN: transitional endoplasmic reticulum ATPase [K13525]

Name of this pathway: Mitophagy - animal - Phalacrocorax carbo (great cormorant)
KEGG pathway pcao04137
Class: Cellular Processes > Transport and catabolism
